A KEGG organism pathway
Organism: Paracoccus jeotgali (Prokaryotes > Bacteria > Alphaproteobacteria > Paracoccus)
Derived from the reference map by orthology, which does not show that the pathway is active here.

[Reaction sequence 1]
Step 1: Pyruvate + Thiamin diphosphate => 2-(alpha-Hydroxyethyl)thiamine diphosphate. Pyruvate + Thiamin diphosphate <=> 2-(alpha-Hydroxyethyl)thiamine diphosphate + CO2 (R00014, EC 1.2.4.1). Catalysed by pyruvate dehydrogenase E1 component subunit alpha: pdhA (CYR75_07675); pyruvate dehydrogenase E1 component subunit beta: CYR75_07680.
Step 2: 2-(alpha-Hydroxyethyl)thiamine diphosphate + Enzyme N6-(lipoyl)lysine <=> [Dihydrolipoyllysine-residue acetyltransferase] S-acetyldihydrolipoyllysine + Thiamin diphosphate (R03270, EC 1.2.4.1). Catalysed by pyruvate dehydrogenase E1 component subunit alpha: pdhA; pyruvate dehydrogenase E1 component subunit beta: CYR75_07680.
Step 3: [Dihydrolipoyllysine-residue acetyltransferase] S-acetyldihydrolipoyllysine <=> Acetyl-CoA + Enzyme N6-(dihydrolipoyl)lysine. Acetyl-CoA + Enzyme N6-(dihydrolipoyl)lysine <=> CoA + [Dihydrolipoyllysine-residue acetyltransferase] S-acetyldihydrolipoyllysine (R02569, EC 2.3.1.12). Catalysed by pyruvate dehydrogenase E2 component (dihydrolipoyllysine-residue acetyltransferase): CYR75_07685.
* Alternative to steps 1-3: Pyruvate => Acetyl-CoA. Pyruvate + CoA + NAD+ <=> Acetyl-CoA + CO2 + NADH + H+ (R00209, EC 1.2.1.104). Catalysed by pyruvate dehydrogenase E1 component subunit alpha: pdhA; pyruvate dehydrogenase E1 component subunit beta: CYR75_07680; dihydrolipoyl dehydrogenase: lpdA (CYR75_02920), lpdA (CYR75_08520), CYR75_13580; pyruvate dehydrogenase E2 component (dihydrolipoyllysine-residue acetyltransferase): CYR75_07685.
Step 4: Enzyme N6-(dihydrolipoyl)lysine <=> Enzyme N6-(lipoyl)lysine. Enzyme N6-(dihydrolipoyl)lysine + NAD+ <=> Enzyme N6-(lipoyl)lysine + NADH + H+ (R07618, EC 1.8.1.4). Catalysed by dihydrolipoyl dehydrogenase: lpdA, CYR75_13580.

[Reaction sequence 2]
Step 1: Acetyl-CoA <=> Acetyl phosphate. Acetyl-CoA + Orthophosphate <=> CoA + Acetyl phosphate (R00230, EC 2.3.1.8). Catalysed by phosphate acetyltransferase: pta (CYR75_15475), CYR75_12870.
Step 2: Acetyl phosphate <=> Acetate. ATP + Acetate <=> ADP + Acetyl phosphate (R00315, EC 2.7.2.1). Catalysed by acetate kinase: CYR75_11200.

[Reaction sequence 3]
Step 1: (S)-Malate <=> Pyruvate + CO2. (S)-Malate + NADP+ <=> Pyruvate + CO2 + NADPH + H+ (R00216, EC 1.1.1.40). Catalysed by malate dehydrogenase (oxaloacetate-decarboxylating)(NADP+): CYR75_07555, CYR75_05010.
Step 2: Pyruvate <=> Phosphoenolpyruvate. ATP + Pyruvate + Orthophosphate <=> AMP + Phosphoenolpyruvate + Diphosphate (R00206, EC 2.7.9.1). Catalysed by pyruvate, orthophosphate dikinase: CYR75_02735.

[Further reactions]
* Oxaloacetate <=> (S)-Malate. (S)-Malate + NAD+ <=> Oxaloacetate + NADH + H+ (R00342, EC 1.1.1.37). Catalysed by malate dehydrogenase: mdh (CYR75_02965).
* Phosphoenolpyruvate => Pyruvate. ATP + Pyruvate <=> ADP + Phosphoenolpyruvate (R00200, EC 2.7.1.40). Catalysed by pyruvate kinase: pyk (CYR75_02200).
* Acetate <=> Acetyl-CoA. ATP + Acetate + CoA <=> ADP + Acetyl-CoA + Orthophosphate (R00229, EC 6.2.1.13). Catalysed by acetate---CoA ligase (ADP-forming): CYR75_15145.
* Acetate <=> Acetyl adenylate. ATP + Acetate <=> Diphosphate + Acetyl adenylate (R00316, EC 6.2.1.1). Catalysed by acetyl-CoA synthetase: acs (CYR75_05845), CYR75_07455.
* Acetyl adenylate <=> Acetyl-CoA. Acetyl adenylate + CoA <=> AMP + Acetyl-CoA (R00236, EC 6.2.1.1). Catalysed by acetyl-CoA synthetase: acs, CYR75_07455.
* Acetyl-CoA => Acetoacetyl-CoA. 2 Acetyl-CoA <=> CoA + Acetoacetyl-CoA (R00238, EC 2.3.1.9). Catalysed by acetyl-CoA C-acetyltransferase: CYR75_01560, CYR75_11385, CYR75_15660, CYR75_02865, CYR75_11720, CYR75_03305, CYR75_13505.
* Acetyl-CoA => (S)-Malate. (S)-Malate + CoA <=> Acetyl-CoA + H2O + Glyoxylate (R00472, EC 2.3.3.9). Catalysed by malate synthase: CYR75_10220.
* Pyruvate => Oxaloacetate. ATP + Pyruvate + HCO3- <=> ADP + Orthophosphate + Oxaloacetate (R00344, EC 6.4.1.1). Catalysed by pyruvate carboxylase: CYR75_07610.
* Acetyl-CoA => Malonyl-CoA. ATP + Acetyl-CoA + HCO3- <=> ADP + Orthophosphate + Malonyl-CoA (R00742, EC 6.4.1.2). Catalysed by acetyl-CoA carboxylase, biotin carboxylase subunit: accC (CYR75_00970); acetyl-CoA carboxylase carboxyl transferase subunit alpha: CYR75_09850; acetyl-CoA carboxylase carboxyl transferase subunit beta: CYR75_08580; acetyl-CoA carboxylase biotin carboxyl carrier protein: accB (CYR75_00975); acetyl-CoA/propionyl-CoA/long-chain acyl-CoA carboxylase, biotin carboxylase, biotin carboxyl carrier protein: CYR75_12465.
* Acetyl-CoA => alpha-Isopropylmalate. alpha-Isopropylmalate + CoA <=> Acetyl-CoA + 3-Methyl-2-oxobutanoic acid + H2O (R01213, EC 2.3.3.13). Catalysed by 2-isopropylmalate synthase: CYR75_05390, CYR75_08835.
* (R)-Lactate => Pyruvate. (R)-Lactate + 2 Ferricytochrome c <=> Pyruvate + 2 Ferrocytochrome c + 2 H+ (R00197, EC 1.1.2.4). Catalysed by D-lactate dehydrogenase (cytochrome): CYR75_01055.
* Oxaloacetate <=> Phosphoenolpyruvate. ATP + Oxaloacetate <=> ADP + Phosphoenolpyruvate + CO2 (R00341, EC 4.1.1.49). Catalysed by phosphoenolpyruvate carboxykinase (ATP): CYR75_09180.
* Phosphoenolpyruvate => Pyruvate. Nucleoside triphosphate + Pyruvate <=> NDP + Phosphoenolpyruvate (R02320, EC 2.7.1.40). Catalysed by pyruvate kinase: pyk.
* (S)-Malate <=> Fumarate. (S)-Malate <=> Fumarate + H2O (R01082, EC 4.2.1.2). Catalysed by fumarate hydratase, class I: CYR75_12680; fumarate hydratase, class II: fumC (CYR75_08955).
* (S)-Lactate => Pyruvate. (S)-Lactate + 2 Ferricytochrome c <=> Pyruvate + 2 Ferrocytochrome c + 2 H+ (R00196, EC 1.1.2.3). Catalysed by L-lactate dehydrogenase (cytochrome): lldD (CYR75_05620), CYR75_12480.
* Acetaldehyde <=> Acetate. Acetaldehyde + NAD+ + H2O <=> Acetate + NADH + H+ (R00710, EC 1.2.1.3). Catalysed by aldehyde dehydrogenase (NAD+): CYR75_01225, CYR75_01750, CYR75_15670, CYR75_07640, CYR75_15105.
* Ethanol <=> Acetaldehyde. Ethanol + NAD+ <=> Acetaldehyde + NADH + H+ (R00754, EC 1.1.1.1). Catalysed by S-(hydroxymethyl)glutathione dehydrogenase / alcohol dehydrogenase: CYR75_07585.
* (R)-S-Lactoylglutathione => (R)-Lactate. (R)-S-Lactoylglutathione + H2O <=> Glutathione + (R)-Lactate (R01736, EC 3.1.2.6). Catalysed by hydroxyacylglutathione hydrolase: gloB (CYR75_07065).
* (R)-Lactaldehyde <=> Methylglyoxal. (R)-Lactaldehyde + NAD+ <=> Methylglyoxal + NADH + H+ (R02527, EC 1.1.1.79). Catalysed by glyoxylate/hydroxypyruvate reductase: CYR75_08865.
* (R)-S-Lactoylglutathione <=> Methylglyoxal. (R)-S-Lactoylglutathione <=> Glutathione + Methylglyoxal (R02530, EC 4.4.1.5). Catalysed by lactoylglutathione lyase: CYR75_02645, CYR75_13205.

This pathway is Pyruvate metabolism - Paracoccus jeotgali.
KEGG pathway paru00620
Class: Metabolism > Carbohydrate metabolism

[Modules complete in this genome]
* Phosphate acetyltransferase-acetate kinase pathway, acetyl-CoA => acetate (M00579)
* Pyruvate oxidation, pyruvate => acetyl-CoA (M00307)
* CAM (Crassulacean acid metabolism), light (M00169)
